Pathway: Other glycan degradation - Pyrococcus furiosus DSM 3638
KEGG pathway pfu00511
Organism: Pyrococcus furiosus DSM 3638 (Prokaryotes > Archaea > Methanobacteriota > Pyrococcus)
The steps and any description are KEGG's general ones. This genome's genes are matched to them by orthology.
Class: Metabolism > Glycan biosynthesis and metabolism

## Genes
* PF0073: beta-glucosidase [K01190; EC 3.2.1.23]
* PF0356: beta-galactosidase [K01190; EC 3.2.1.23]
* PF1208: beta-mannosidase [K01190; EC 3.2.1.23]
